Reactions with no subsystem in Mycoplasma orale ATCC 23714
Subsystem of EMBL GEMs Mycoplasma orale ATCC 23714, a genome-scale metabolic model of Mycoplasma orale ATCC 23714. It holds 4 reactions and 1 gene.

1. Hydroxymethylglutaryl CoA synthase (ir) (HMGCOASi), EC 2.3.3.10
   Acetoacetyl-CoA + Acetyl-CoA + H2O → CoA + H+ + Hydroxymethylglutaryl CoA  (cytosol)

2. Hydroxymethylglutaryl CoA reductase (ir) (HMGCOARi), EC 1.1.1.34
   2 H+ + 2 NADPH + Hydroxymethylglutaryl CoA → CoA + 2 NADP+ + R Mevalonate  (cytosol)

3. Phosphoglycerate mutase (PGM_1), EC 5.4.2.12
   3-Phospho-D-glycerate ⇌ D-Glycerate 2-phosphate  (cytosol)
   Genes: WP_022935766.1

4. Biomass reaction (Growth)
   0.000215957 10-Formyltetrahydrofolate + 0.497466 L-Alanine + 0.000215957 S-Adenosyl-L-methionine + 0.286451 L-Arginine + 0.233442 L-Asparagine + 0.233442 L-Aspartate + 52.4155 ATP + 0.00504062 Calcium + 0.00504062 Chloride + 0.000557809 CoA + 9.68419e-05 Co2+ + 0.129292 CTP + 0.000686609 Cu2+ + 0.0886878 L-Cysteine + 0.0253397 DATP + 0.0261638 DCTP + 0.0261638 DGTP + 0.0253397 DTTP + 0.000215957 FAD + 0.00650293 Fe2+ + 0.00756142 Fe3+ + 0.254849 L-Glutamine + 0.254849 L-Glutamate + 0.59329 Glycine + 0.208303 GTP + 47.0666 H2O + 0.0917461 L-Histidine + 0.281354 L-Isoleucine + 0.189029 Potassium + 0.436303 L-Leucine + 0.332324 L-Lysine + 0.148832 L-Methionine + 0.00840103 Magnesium + 0.000215957 5,10-Methylenetetrahydrofolate + 0.000669178 Mn2+ + 9.68419e-05 Menaquinol 8 + 0.00177318 NAD+ + 0.000432883 NADP+ + 0.179414 L-Phenylalanine + 0.214074 L-Proline + 0.000215957 Pyridoxal 5'-phosphate + 0.000215957 Riboflavin + 0.208977 L-Serine + 0.004201 Sulfate + 0.000215957 5,6,7,8-Tetrahydrofolate + 0.000215957 Thiamine diphosphate + 0.245675 L-Threonine + 0.0550478 L-Tryptophan + 0.133541 L-Tyrosine + 0.0968419 Undecaprenyl-diphospho-N-acetylmuramoyl-(N-acetylglucosamine)-L-ala-D-glu-meso-2,6-diaminopimeloyl-D-ala-D-ala + 0.139553 UTP + 0.409798 L-Valine + 0.000330231 Zinc → 52.2462 ADP + 52.2462 H+ + 52.242 Phosphate + 0.749462 Diphosphate  (cytosol)